Entner-Doudoroff pathway in Variovorax paradoxus B4

Genome GCF_000463015.1 (Betaproteobacteria); 1 of 1 orthologous groups present.

- Eda, 2-keto-3-deoxy-6-phosphogluconate aldolase (COG0800; EC 4.1.2.14): VAPA_RS18830 (WP_021008353.1, 213 aa), VAPA_RS18915 (WP_021008370.1, 211 aa)
